EMBL GEMs Thermaerobacter marianensis DSM 12885: Membrane bioenergetics
Organism: Thermaerobacter marianensis DSM 12885
4 reactions and 1 gene.
The model file names no subsystems; reactions are grouped by the subsystem or pathway that their identifiers have in BiGG, VMH, KEGG or MetaCyc, so a group may be only a fragment of its pathway.

1. FMN reductase  NADPH dependent
   FMN + H+ + NADPH -> NADP+ + Flavin mononucleotide reduced  (cytosol)

2. Menauinol oxidase  72 protons
   4 H+ [cytosol] + 0.5 O2 [cytosol] + Menaquinol 7 [cytosol] -> H2O [cytosol] + 4 H+ [extracellular space] + Menaquinone 7 [cytosol]

3. NADH dehydrogenase  Menaquinone 7  no proton
   H+ + NADH + Menaquinone 7 -> NAD+ + Menaquinol 7  (cytosol)
   Genes: WP_013496415.1

4. Nitrate reductase
   2 H+ [cytosol] + Nitrate [cytosol] + Menaquinol 7 [cytosol] -> H2O [cytosol] + Nitrite [cytosol] + 2 H+ [extracellular space] + Menaquinone 7 [cytosol]